Regulon: C.cajan_24759 targets
Species: Cajanus cajan
Database: PlantRegMap
Method: promoter motif matches that lie in conserved elements or pass the FunTFBS conservation filter

Targets with a functional binding site (FunTFBS) (11):
C.cajan_06561 C.cajan_41737 C.cajan_34741 C.cajan_18809 C.cajan_10480 C.cajan_12633 C.cajan_37114 C.cajan_07721 C.cajan_46985 C.cajan_39708 C.cajan_16460

Targets with a motif in a conserved element (95):
C.cajan_13246, C.cajan_36461, C.cajan_41893, C.cajan_10083, C.cajan_08909, C.cajan_39344, C.cajan_05923, C.cajan_11446, C.cajan_06836, C.cajan_42970, C.cajan_29789, C.cajan_09037, C.cajan_16029, C.cajan_25222, C.cajan_18649, C.cajan_06875, C.cajan_23770, C.cajan_38077, C.cajan_13540, C.cajan_31673, C.cajan_25793, C.cajan_07551, C.cajan_19119, C.cajan_41894, C.cajan_37425,
C.cajan_29208, C.cajan_09713, C.cajan_41384, C.cajan_09870, C.cajan_31042, C.cajan_41488, C.cajan_06401, C.cajan_14783, C.cajan_09167, C.cajan_15681, C.cajan_43918, C.cajan_06706, C.cajan_25998, C.cajan_12926, C.cajan_21119, C.cajan_06266, C.cajan_02862, C.cajan_13024, C.cajan_32116, C.cajan_34736, C.cajan_11836, C.cajan_11039, C.cajan_28060, C.cajan_39565, C.cajan_28972,
C.cajan_08343, C.cajan_29618, C.cajan_04139, C.cajan_10206, C.cajan_00230, C.cajan_45349, C.cajan_22156, C.cajan_27995, C.cajan_03560, C.cajan_23439, C.cajan_09861, C.cajan_27901, C.cajan_21327, C.cajan_13556, C.cajan_34746, C.cajan_35048, C.cajan_39286, C.cajan_07465, C.cajan_19320, C.cajan_22979, C.cajan_07053, C.cajan_06807, C.cajan_23587, C.cajan_25871, C.cajan_30597,
C.cajan_11594, C.cajan_21469, C.cajan_19429, C.cajan_04002, C.cajan_34661, C.cajan_06346, C.cajan_08712, C.cajan_06275, C.cajan_01537, C.cajan_07988, C.cajan_34623, C.cajan_41951, C.cajan_34347, C.cajan_28729, C.cajan_07931, C.cajan_34479, C.cajan_08134, C.cajan_41442, C.cajan_19837, C.cajan_30776
